Fatty acid beta-oxidation in Prosthecodimorpha hirschii

Class: Lipid metabolism. Proteins placed by automatic annotation (unreviewed entries).

Member: 3-hydroxyacyl-CoA dehydrogenase (EC 1.1.1.35). Genes: ABB55_03055 (A0A0P6VMC8), ABB55_06925 (A0A0P6W3C6)
  a (3S)-3-hydroxyacyl-CoA + NAD(+) = a 3-oxoacyl-CoA + NADH + H(+) [RHEA:22432]
